Organism: Acer truncatum
Source: MapMan bin assignment (PLAZA 5.0)

Deaminase (1):
Atru.chr10.2176

MapMan bin: RNA processing > RNA modification > mRNA methylation > N6-methylated AMP degradation
Identifier: 16.5.8.4
Parent bin: RNA processing > RNA modification > mRNA methylation
Child terms with annotated genes: RNA processing > RNA modification > mRNA methylation > N6-methylated AMP degradation > N6-methylated-AMP deaminase (MAPDA/ADAL) (1)
